Glycerol degradation via glycerol kinase pathway in Dryoscopus gambensis

Class: Polyol metabolism. Proteins placed by automatic annotation (unreviewed entries).

Sub-pathway: sn-glycerol 3-phosphate from glycerol
Step 1 of 1: glycerol kinase (EC 2.7.1.30). Genes: Gk_1 (DRYGAM_R02620, A0A851EEH5)
  glycerol + ATP = sn-glycerol 3-phosphate + ADP + H(+) [RHEA:21644]

Not placed at a step:
Other members. Genes: Gk_0 (DRYGAM_R03465, A0A851DQY7)
